# Thiamine metabolism - Sclerotinia sclerotiorum
KEGG pathway ssl00730
Organism: Sclerotinia sclerotiorum (Eukaryotes > Fungi > Ascomycetes > Leotiomycetes)
Projected from a reference pathway through KEGG orthologs, so not all of it need apply to this organism.
Class: Metabolism > Metabolism of cofactors and vitamins

## Thiamine biosynthesis, pyridoxal-5P => TMP/thiamine/TPP (module M00898, complete in this genome)
Step 1: Glycine + NAD+ => ADP-5-ethyl-4-methylthiazole-2-carboxylate. NAD+ + Glycine + [Protein]-L-cysteine <=> ADP-5-ethyl-4-methylthiazole-2-carboxylate + Nicotinamide + [Protein]-dehydroalanine + 3 H2O (R10685, EC 2.4.2.60). Catalysed by cysteine-dependent adenosine diphosphate thiazole synthase: SS1G_09727.
Step 2: ADP-5-ethyl-4-methylthiazole-2-carboxylate => 2-(2-Carboxy-4-methylthiazol-5-yl)ethyl phosphate. Reaction R10711. No gene is listed for this step.
Step 3: New starting compound: Pyridoxal phosphate => 4-Amino-2-methyl-5-(phosphooxymethyl)pyrimidine. Pyridoxal phosphate + L-Histidine <=> 4-Amino-2-methyl-5-(phosphooxymethyl)pyrimidine (R10686). Catalysed by pyrimidine precursor biosynthesis enzyme: SS1G_10697.
Step 4: 4-Amino-2-methyl-5-(phosphooxymethyl)pyrimidine => 4-Amino-5-hydroxymethyl-2-methylpyrimidine diphosphate. ATP + 4-Amino-2-methyl-5-(phosphooxymethyl)pyrimidine <=> ADP + 4-Amino-5-hydroxymethyl-2-methylpyrimidine diphosphate (R04509, EC 2.7.4.7). Catalysed by hydroxymethylpyrimidine/phosphomethylpyrimidine kinase / thiaminase: SS1G_00072.
Step 5: 4-Amino-5-hydroxymethyl-2-methylpyrimidine diphosphate + 2-(2-Carboxy-4-methylthiazol-5-yl)ethyl phosphate => Thiamin monophosphate. 4-Amino-5-hydroxymethyl-2-methylpyrimidine diphosphate + 2-(2-Carboxy-4-methylthiazol-5-yl)ethyl phosphate <=> Thiamin monophosphate + Diphosphate + CO2 (R10712, EC 2.5.1.3). Catalysed by thiamine-phosphate diphosphorylase / hydroxyethylthiazole kinase: SS1G_13563.
Step 6: Thiamin monophosphate => Thiamine. Thiamin monophosphate + H2O <=> Thiamine + Orthophosphate (R02135, EC 3.1.3.1, 3.1.3.2). Catalysed by alkaline phosphatase: SS1G_03210; acid phosphatase: SS1G_03900, SS1G_06333, SS1G_06967, SS1G_07022, SS1G_07639; low molecular weight phosphotyrosine protein phosphatase: SS1G_04959.
Step 7: Thiamine => Thiamin diphosphate. ATP + Thiamine <=> AMP + Thiamin diphosphate (R00619, EC 2.7.6.2). Catalysed by thiamine pyrophosphokinase: SS1G_03631.

## Further reactions
- 5-(2-Hydroxyethyl)-4-methylthiazole => 4-Methyl-5-(2-phosphooxyethyl)thiazole. ATP + 5-(2-Hydroxyethyl)-4-methylthiazole <=> ADP + 4-Methyl-5-(2-phosphooxyethyl)thiazole (R04448, EC 2.7.1.50). Catalysed by thiamine-phosphate diphosphorylase / hydroxyethylthiazole kinase: SS1G_13563.
- 4-Amino-5-hydroxymethyl-2-methylpyrimidine => 4-Amino-2-methyl-5-(phosphooxymethyl)pyrimidine. ATP + 4-Amino-5-hydroxymethyl-2-methylpyrimidine <=> ADP + 4-Amino-2-methyl-5-(phosphooxymethyl)pyrimidine (R03471, EC 2.7.1.49). Catalysed by hydroxymethylpyrimidine/phosphomethylpyrimidine kinase / thiaminase: SS1G_00072.
- 4-Amino-5-hydroxymethyl-2-methylpyrimidine diphosphate + 4-Methyl-5-(2-phosphooxyethyl)thiazole => Thiamin monophosphate. 4-Amino-5-hydroxymethyl-2-methylpyrimidine diphosphate + 4-Methyl-5-(2-phosphooxyethyl)thiazole <=> Diphosphate + Thiamin monophosphate (R03223, EC 2.5.1.3). Catalysed by thiamine-phosphate diphosphorylase / hydroxyethylthiazole kinase: SS1G_13563.
- Thiamin diphosphate => Thiamin triphosphate. Thiamin diphosphate + ADP <=> Thiamin triphosphate + AMP (R11319, EC 2.7.4.3). Catalysed by adenylate kinase: SS1G_01606.
- Thiamine => 4-Amino-5-hydroxymethyl-2-methylpyrimidine + 5-(2-Hydroxyethyl)-4-methylthiazole. Thiamine + H2O <=> 4-Amino-5-hydroxymethyl-2-methylpyrimidine + 5-(2-Hydroxyethyl)-4-methylthiazole + H+ (R02133, EC 3.5.99.2). Catalysed by hydroxymethylpyrimidine/phosphomethylpyrimidine kinase / thiaminase: SS1G_00072.
- 4-Amino-5-aminomethyl-2-methylpyrimidine => 4-Amino-5-hydroxymethyl-2-methylpyrimidine. 4-Amino-5-aminomethyl-2-methylpyrimidine + H2O <=> 4-Amino-5-hydroxymethyl-2-methylpyrimidine + Ammonia (R09993, EC 3.5.99.2). Catalysed by hydroxymethylpyrimidine/phosphomethylpyrimidine kinase / thiaminase: SS1G_00072.
- [Enzyme]-cysteine + L-Cysteine => [Enzyme]-S-sulfanylcysteine. [Enzyme]-cysteine + L-Cysteine <=> [Enzyme]-S-sulfanylcysteine + L-Alanine (R07460, EC 2.8.1.7). Catalysed by cysteine desulfurase: SS1G_00938.

## Compounds on the reference map, across all species
NAD+; Pyridoxal phosphate; Pyruvate; Glycine; Thiamin diphosphate; L-Tyrosine; L-Cysteine; D-Glyceraldehyde 3-phosphate; Thiamine; Thiamin monophosphate; 4-Amino-5-hydroxymethyl-2-methylpyrimidine; Thiamine acetic acid; Thiamin triphosphate; Aminoimidazole ribotide; 5-(2-Hydroxyethyl)-4-methylthiazole; 4-Methyl-5-(2-phosphooxyethyl)thiazole; 4-Amino-2-methyl-5-(phosphooxymethyl)pyrimidine; 4-Amino-5-hydroxymethyl-2-methylpyrimidine diphosphate; Thiamine aldehyde; 1-Deoxy-D-xylulose 5-phosphate; Iminoglycine; Sulfur-carrier protein; [Enzyme]-cysteine; [Enzyme]-S-sulfanylcysteine; Adenylyl-[sulfur-carrier protein]; Thiocarboxy-[sulfur-carrier protein]; N-Formyl-4-amino-5-aminomethyl-2-methylpyrimidine; 2-[(2R,5Z)-2-Carboxy-4-methylthiazol-5(2H)-ylidene]ethyl phosphate; 2-(2-Carboxy-4-methylthiazol-5-yl)ethyl phosphate; 4-Amino-5-aminomethyl-2-methylpyrimidine; ADP-5-ethyl-4-methylthiazole-2-carboxylate

## Modules complete in this genome
- Thiamine biosynthesis, pyridoxal-5P => TMP/thiamine/TPP (M00898)

## Related pathways
- Glycolysis / Gluconeogenesis; Purine metabolism; Glycine, serine and threonine metabolism; Cysteine and methionine metabolism; Phenylalanine, tyrosine and tryptophan biosynthesis; Vitamin B6 metabolism
